Organism: Quercus lobata
Source: MapMan bin assignment (PLAZA 5.0)

Genes assigned to this bin (1):
- QL12p008732

MapMan bin: Nucleotide metabolism > purines > catabolism > ureidoglycine aminohydrolase
Identifier: 6.1.5.9
Parent bin: Nucleotide metabolism > purines > catabolism
